A KEGG organism pathway
Organism: Bacteroides zhangwenhongii (Prokaryotes > Bacteria > Bacteroidota > Bacteroides)
Genes are placed on KEGG's reference pathway by orthology. The organism may not use every step.
Only part of this genome's gene assignments is listed here.

[Reaction sequence 1 (genes listed for only part of it)]
Step 1: D-Glucose 1-phosphate => dTDP-glucose. Reaction R02328.
Step 2: dTDP-glucose => dTDP-4-oxo-6-deoxy-D-glucose. dTDP-glucose <=> dTDP-4-oxo-6-deoxy-D-glucose + H2O (R06513, EC 4.2.1.46). Catalysed by dTDP-glucose 4,6-dehydratase: rfbB (ACNOHN_23555).
Step 3: dTDP-4-oxo-6-deoxy-D-glucose => dTDP-4-dehydro-beta-L-rhamnose. Reaction R06514.
Step 4: dTDP-4-dehydro-beta-L-rhamnose => dTDP-L-rhamnose. dTDP-L-rhamnose + NADP+ <=> dTDP-4-dehydro-beta-L-rhamnose + NADPH + H+ (R02777, EC 1.1.1.133). Catalysed by dTDP-4-dehydrorhamnose reductase: rfbD (ACNOHN_21820).

[Further reactions]
  D-Glucose 1-phosphate <=> D-Glucose 6-phosphate (R08639, EC 5.4.2.2). Catalysed by phosphoglucomutase: ACNOHN_11195.
  D-Glucose => D-Glucose 6-phosphate. ATP + D-Glucose <=> ADP + D-Glucose 6-phosphate (R00299, EC 2.7.1.2). Catalysed by glucokinase: ACNOHN_21150.

Name of this pathway: Streptomycin biosynthesis - Bacteroides zhangwenhongii
KEGG pathway bza00521
Class: Metabolism > Biosynthesis of other secondary metabolites

[Modules complete in this genome]
  dTDP-L-Rha biosynthesis, Glc-1P => dTDP-L-Rha (M00793)
